Organism: Rhodovastum atsumiense. Proteins placed by automatic annotation (unreviewed entries).

Member: thymidylate synthase (FAD) (EC 2.1.1.148). Genes: thyX (F1189_22490, A0A5M6IQL1)
  dUMP + (6R)-5,10-methylene-5,6,7,8-tetrahydrofolate + NADPH + H(+) = dTMP + (6S)-5,6,7,8-tetrahydrofolate + NADP(+) [RHEA:29043]

Pathway: dTTP biosynthesis (pyrimidine metabolism) in Rhodovastum atsumiense.
